FAD biosynthesis in Paenibacillus validus

Class: Cofactor biosynthesis. Proteins placed by automatic annotation (unreviewed entries).

Sub-pathway: FAD from FMN
Step 1 of 1: FAD synthase (EC 2.7.7.2). Genes: GNP93_05430 (A0A7X2Z9K0), GNP93_12975 (A0A7X2ZB05)
  FMN + ATP + H(+) = FAD + diphosphate [RHEA:17237]
Step 1 of 1: FAD synthase (EC 2.7.7.2); riboflavin kinase (EC 2.7.1.26). Genes: GNP93_07275 (A0A7X3CR92)
  FMN + ATP + H(+) = FAD + diphosphate [RHEA:17237]
  riboflavin + ATP = FMN + ADP + H(+) [RHEA:14357]
